Purine nucleoside salvage in Duganella phyllosphaerae

Class: Purine metabolism. Proteins placed by automatic annotation (unreviewed entries).

Other members. Genes: xapA (DUPY_22570, A0A1E7WN81)
